# Base excision repair - Rhizobium lentis
KEGG pathway rln03410
Organism: Rhizobium lentis (Prokaryotes > Bacteria > Alphaproteobacteria > Rhizobium)
The steps and any description are KEGG's general ones. This genome's genes are matched to them by orthology.
Class: Genetic Information Processing > Replication and repair

## Genes
  nth (J0663_06320): endonuclease III [K10773; EC 3.2.2.-, 4.2.99.18]
  ung (J0663_03905): uracil-DNA glycosylase [K03648; EC 3.2.2.27]
  mutY (J0663_13665): A/G-specific adenine glycosylase [K03575; EC 3.2.2.31]
  J0663_04510: DNA-3-methyladenine glycosylase [K03652; EC 3.2.2.21]
  mutM (J0663_10550): bifunctional DNA-formamidopyrimidine glycosylase/DNA-(apurinic or apyrimidinic site) lyase [K10563; EC 3.2.2.23, 4.2.99.18]
  J0663_06850: DNA-3-methyladenine glycosylase 2 family protein [K01247; EC 3.2.2.21]
  J0663_12775: DNA-3-methyladenine glycosylase I [K01246; EC 3.2.2.20]
  J0663_02375: UdgX family uracil-DNA binding protein [K21929; EC 3.2.2.27]
  J0663_15325: uracil-DNA glycosylase [K21929; EC 3.2.2.27]
  J0663_27820: UdgX family uracil-DNA binding protein [K21929; EC 3.2.2.27]
  J0663_07840: exodeoxyribonuclease III [K01142; EC 3.1.11.2]
  xth (J0663_18090): exodeoxyribonuclease III [K01142; EC 3.1.11.2]
  polA (J0663_09445): DNA polymerase I [K02335; EC 2.7.7.7]
  recJ (J0663_18415): single-stranded-DNA-specific exonuclease RecJ [K07462; EC 3.1.-.-]
  ligA (J0663_01690): NAD-dependent DNA ligase LigA [K01972; EC 6.5.1.2]
